Organism: Glycine max
Source: MapMan bin assignment (MapMan store resource 533)

Genes assigned to this bin (8):
- LOC100780442 (SUPPRESSOR OF GAMMA RESPONSE 1)
- LOC100780662 (SUPPRESSOR OF GAMMA RESPONSE 1)
- LOC100787422 (NAC domain-containing protein 8-like)
- LOC100794879 (SUPPRESSOR OF GAMMA RESPONSE 1-like)
- LOC100799488 (SUPPRESSOR OF GAMMA RESPONSE 1)
- LOC100803236 (SUPPRESSOR OF GAMMA RESPONSE 1)
- NAC170 (NAC domain-containing protein 170)
- NAC180 (NAC domain containing protein 180)

MapMan bin: Cell division > cell cycle organisation > cell cycle arrest > regulatory protein (ANAC044/ANAC085)
Identifier: 13.2.6.1
Parent bin: Cell division > cell cycle organisation > cell cycle arrest
